EMBL GEMs Janibacter corallicola NBRC 107790: Alanine and Aspartate Metabolism
Organism: Janibacter corallicola NBRC 107790
7 reactions and 7 genes.
The model file names no subsystems; reactions are grouped by the subsystem or pathway that their identifiers have in BiGG, VMH, KEGG or MetaCyc, so a group may be only a fragment of its pathway.

- L-Alanine <-> D-Alanine in the cytosol. Alanine racemase (EC 5.1.1.1), encoded by WP_084342960.1.
- D-Alanine + FAD + H2O -> FADH2 + Ammonium + Pyruvate in the cytosol. D-Amino acid dehydrogenase (EC 1.4.99.1), encoded by WP_068254955.1.
- 2-Oxoglutarate + L-Alanine <-> L-Glutamate + Pyruvate in the cytosol. L-alanine transaminase (EC 2.6.1.2), encoded by WP_068249848.1 or WP_068254897.1.
- 2-Oxoglutarate + L-Aspartate <-> L-Glutamate + Oxaloacetate in the cytosol. Aspartate transaminase (EC 2.6.1.1), encoded by WP_068249848.1 or WP_068252210.1 or WP_068254897.1.
- L-Asparagine + H2O -> L-Aspartate + Ammonium in the cytosol. L-asparaginase (EC 3.5.1.38), encoded by WP_068256762.1.
- L-Aspartate + H2O + O2 -> Hydrogen peroxide + Ammonium + Oxaloacetate in the cytosol. L-aspartate oxidase (EC 1.4.3.2), encoded by WP_084342802.1.
- L-Asparagine + H2O -> L-Aspartate + Ammonium in the periplasm. L-asparaginase (EC 3.5.1.38), encoded by WP_068256762.1.

Genes: WP_084342960.1, WP_068249848.1, WP_068254897.1, WP_068256762.1, WP_084342802.1, WP_068252210.1, WP_068254955.1